A KEGG organism pathway
Organism: Stenotrophomonas rhizophila (Prokaryotes > Bacteria > other Gammaproteobacteria > Stenotrophomonas)
Projected from a reference pathway through KEGG orthologs, so not all of it need apply to this organism.

[Reaction sequence 1]
(1) Phosphatidate => CDP-diacylglycerol. CTP + Phosphatidate <=> Diphosphate + CDP-diacylglycerol (R01799, EC 2.7.7.41). Catalysed by phosphatidate cytidylyltransferase: BAY15_1380.
(2) CDP-diacylglycerol => Phosphatidylserine. CDP-diacylglycerol + L-Serine <=> CMP + Phosphatidylserine (R01800, EC 2.7.8.8). Catalysed by CDP-diacylglycerol---serine O-phosphatidyltransferase: BAY15_0741, BAY15_2251.
(3) Phosphatidylserine => Phosphatidylethanolamine. Phosphatidylserine <=> Phosphatidylethanolamine + CO2 (R02055, EC 4.1.1.65). Catalysed by phosphatidylserine decarboxylase: BAY15_2604.

[Further reactions]
* 1,2-Diacyl-sn-glycerol => Phosphatidate. ATP + 1,2-Diacyl-sn-glycerol <=> ADP + Phosphatidate (R02240, EC 2.7.1.107). Catalysed by diacylglycerol kinase (ATP): BAY15_0843.
* Phosphatidylcholine => Choline phosphate + 1,2-Diacyl-sn-glycerol. Phosphatidylcholine + H2O <=> 1,2-Diacyl-sn-glycerol + Choline phosphate (R01312, EC 3.1.4.3). Catalysed by phospholipase C: BAY15_0285.
* Phosphatidylcholine => 1-Acyl-sn-glycero-3-phosphocholine. Phosphatidylcholine + H2O <=> 1-Acyl-sn-glycero-3-phosphocholine + Fatty acid (R01315, EC 3.1.1.4). Catalysed by phospholipase A1/A2: BAY15_2395.
* Phosphatidylcholine => 2-Acyl-sn-glycero-3-phosphocholine. Phosphatidylcholine + H2O <=> 2-Acyl-sn-glycero-3-phosphocholine + Fatty acid (R01316, EC 3.1.1.32). Catalysed by phospholipase A1/A2: BAY15_2395.
* sn-Glycero-3-phosphocholine => sn-Glycerol 3-phosphate + Choline. sn-Glycero-3-phosphocholine + H2O <=> Choline + sn-Glycerol 3-phosphate (R01030, EC 3.1.4.46). Catalysed by glycerophosphoryl diester phosphodiesterase: BAY15_0109.
* sn-Glycerol 3-phosphate <=> Glycerone phosphate. sn-Glycerol 3-phosphate + NAD+ <=> Glycerone phosphate + NADH + H+ (R00842, EC 1.1.1.94). Catalysed by glycerol-3-phosphate dehydrogenase (NAD(P)+): BAY15_0265.
* sn-Glycerol 3-phosphate <=> Glycerone phosphate. sn-Glycerol 3-phosphate + NADP+ <=> Glycerone phosphate + NADPH + H+ (R00844, EC 1.1.1.94). Catalysed by glycerol-3-phosphate dehydrogenase (NAD(P)+): BAY15_0265.
* sn-Glycerol 3-phosphate => 1-Acyl-sn-glycerol 3-phosphate. sn-Glycerol 3-phosphate + Acyl-CoA <=> 1-Acyl-sn-glycerol 3-phosphate + CoA (R00851, EC 2.3.1.15). Catalysed by glycerol-3-phosphate O-acyltransferase: BAY15_0195.
* Phosphatidylserine => 2-Acyl-sn-glycero-3-phosphoserine. Phosphatidylserine + H2O <=> 2-Acyl-sn-glycero-3-phosphoserine + Fatty acid (R04034, EC 3.1.1.32). Catalysed by phospholipase A1/A2: BAY15_2395.
* Phosphatidylethanolamine => Ethanolamine phosphate + 1,2-Diacyl-sn-glycerol. Phosphatidylethanolamine + H2O <=> 1,2-Diacyl-sn-glycerol + Ethanolamine phosphate (R02052, EC 3.1.4.3). Catalysed by phospholipase C: BAY15_0285.
* Phosphatidylethanolamine => 1-Acyl-sn-glycero-3-phosphoethanolamine. Phosphatidylethanolamine + H2O <=> 1-Acyl-sn-glycero-3-phosphoethanolamine + Fatty acid (R02053, EC 3.1.1.4). Catalysed by phospholipase A1/A2: BAY15_2395.
* sn-Glycero-3-phosphoethanolamine => Ethanolamine + sn-Glycerol 3-phosphate. sn-Glycero-3-phosphoethanolamine + H2O <=> Ethanolamine + sn-Glycerol 3-phosphate (R01470, EC 3.1.4.46). Catalysed by glycerophosphoryl diester phosphodiesterase: BAY15_0109.
* Phosphatidylethanolamine => 2-Acyl-sn-glycero-3-phosphoethanolamine. Phosphatidylethanolamine + H2O <=> 2-Acyl-sn-glycero-3-phosphoethanolamine + Fatty acid (R02054, EC 3.1.1.32). Catalysed by phospholipase A1/A2: BAY15_2395.
* CDP-diacylglycerol => Phosphatidylglycerophosphate. CDP-diacylglycerol + sn-Glycerol 3-phosphate <=> CMP + Phosphatidylglycerophosphate (R01801, EC 2.7.8.5). Catalysed by CDP-diacylglycerol---glycerol-3-phosphate 3-phosphatidyltransferase: BAY15_1509.
* Phosphatidylglycerol => 1,2-Diacyl-sn-glycerol + 1,2-Diacyl-sn-glycerol. Phosphatidylglycerol + H2O <=> 1,2-Diacyl-sn-glycerol + sn-Glycerol 3-phosphate (R02027, EC 3.1.4.3). Catalysed by phospholipase C: BAY15_0285.
* Phosphatidylglycerol => Cardiolipin. 2 Phosphatidylglycerol <=> Cardiolipin + Glycerol (R07390, EC 2.7.8.-). Catalysed by cardiolipin synthase A/B: BAY15_0018, BAY15_0128.
* Phosphatidylglycerol => Cardiolipin. Phosphatidylglycerol + Phosphatidylethanolamine <=> Cardiolipin + Ethanolamine (R11062, EC 2.7.8.-). Catalysed by cardiolipin synthase C: BAY15_2712.

[Compounds on the reference map, across all species]
Acyl-CoA; L-Serine; Acetaldehyde; sn-Glycerol 3-phosphate; Glycerone phosphate; Choline; Phosphatidylcholine; Ethanolamine; CDP-diacylglycerol; CDP-choline; Phosphatidylglycerol; Ethanolamine phosphate; Phosphatidylethanolamine; Phosphatidate; CDP-glycerol; CDP-ethanolamine; Choline phosphate; sn-Glycerol 1-phosphate; 1,2-Diacyl-sn-glycerol; sn-Glycero-3-phosphocholine; 1-Acyl-sn-glycerol 3-phosphate; 1-Phosphatidyl-D-myo-inositol; N-Methylethanolamine phosphate; sn-Glycero-3-phosphoethanolamine; Phosphatidyl-N-methylethanolamine; Acetylcholine; Phosphatidylserine; Acylglycerone phosphate; 1-Acylglycerophosphoinositol; L-Serine-phosphoethanolamine; Phosphatidylglycerophosphate; 2-Acyl-sn-glycerol 3-phosphate; 1-Acyl-sn-glycero-3-phosphocholine; 2-Acyl-sn-glycero-3-phosphocholine; Phosphatidyl-N-dimethylethanolamine; 1-Acyl-sn-glycero-3-phosphoethanolamine; 3-(O-Geranylgeranyl)-sn-glycerol 1-phosphate; 2,3-Bis-(O-geranylgeranyl)-sn-glycerol 1-phosphate; 2-Acyl-sn-glycero-3-phosphoethanolamine; 2-Acyl-sn-glycero-3-phosphoserine; Aminoacyl-phosphatidylglycerol; Cardiolipin; Triethanolamine; Diethanolamine; Phosphodimethylethanolamine; CDP-2,3-bis-(O-geranylgeranyl)-sn-glycerol; 1-Acyl-sn-glycero-3-phosphoserine; 1-Acyl-sn-glycero-3-phosphoglycerol; Monolysocardiolipin; Diacylglycerylhomoserine; Diacylglyceryl-N,N,N-trimethylhomoserine; 2,3-Bis-(O-geranylgeranyl)-sn-glycero-1-phospho-L-serine; 2,3-Bis-(O-phytanyl)-sn-glycerol 1-phosphate; Heptaprenylglyceryl phosphate; Heptaprenylglycerol; Diacetylheptaprenylglycerol

Name of this pathway: Glycerophospholipid metabolism - Stenotrophomonas rhizophila
KEGG pathway srh00564
Class: Metabolism > Lipid metabolism

[Modules complete in this genome]
* Phosphatidylethanolamine (PE) biosynthesis, PA => PS => PE (M00093)

[Related pathways]
* Glycolysis / Gluconeogenesis; Glycine, serine and threonine metabolism; Glycerolipid metabolism; Inositol phosphate metabolism; Ether lipid metabolism; Pyruvate metabolism
